Valine, leucine and isoleucine degradation in Mycobacterium triplex DSM 44626
Subsystem of EMBL GEMs Mycobacterium triplex DSM 44626, a genome-scale metabolic model of Mycobacterium triplex DSM 44626. It holds 3 reactions and 4 genes.
The model file names no subsystems; reactions are grouped by the subsystem or pathway that their identifiers have in BiGG, VMH, KEGG or MetaCyc, so a group may be only a fragment of its pathway.

1. 2 Methylprop 2 enoyl CoA  2 Methylbut 2 enoyl CoA, EC 4.2.1.17
   H2O + Trans-2-Methylbut-2-enoyl-CoA ⇌ (S)-3-Hydroxy-2-methylbutyryl-CoA  (cytosol)
   Genes: WP_036471464.1 or WP_036473133.1

2. 3 hydroxyacyl CoA dehydrogenase  2 Methylacetoacetyl CoA, EC 1.1.1.35
   NAD+ + (S)-3-Hydroxy-2-methylbutyryl-CoA ⇌ H+ + NADH + 2-Methyl-3-acetoacetyl-CoA  (cytosol)

3. 2-Methylacetyl-CoA thiolase, EC 2.3.1.9
   CoA + 2-Methyl-3-acetoacetyl-CoA → Acetyl-CoA + Propanoyl-CoA  (cytosol)
   Genes: WP_036470633.1 or WP_036472987.1